Organism: Hordeum vulgare
Source: MapMan bin assignment (PLAZA 5.0)

Genes assigned to this bin (2):
- Horvu_MOREX_2H01G704600
- Horvu_MOREX_7H01G605900

MapMan bin: Cell wall organisation > hemicellulose > xylan > biosynthesis > xylosyltransferase activities > xylosyltransferase (IRX14)
Identifier: 21.2.2.1.3.3
Parent bin: Cell wall organisation > hemicellulose > xylan > biosynthesis > xylosyltransferase activities
